L-phenylalanine biosynthesis in Aquibium carbonis

Class: Amino-acid biosynthesis. Proteins placed by automatic annotation (unreviewed entries).

Sub-pathway: phenylpyruvate from prephenate
Step 1 of 1: prephenate dehydratase (EC 4.2.1.51). Genes: EJC49_09025 (A0A3S0A9R4)
  prephenate + H(+) = 3-phenylpyruvate + CO2 + H2O [RHEA:21648]
